# Protein translocation > chloroplast

Organism: Quercus lobata
Source: MapMan bin assignment (PLAZA 5.0)

Protein translocation > chloroplast > outer envelope insertion system (2):
- LOC115968276 (ankyrin repeat domain-containing protein 2B-like)
- LOC115968413 (ankyrin repeat domain-containing protein 2B-like)

Protein translocation > chloroplast > outer envelope TOC translocation system (10):
LOC115967978, QL06p008959, J8, QL03p020405, LOC115968015, TOC75-III, LOC115974932, TOC90, LOC115972375, QL05p030840

Protein translocation > chloroplast > inner envelope TIC translocation system (23):
EMB2083 EMB3144 LOC115959989 TIC55-II QL05p056751 QL05p055919 TIC62 LOC115959973 TIC20-I QL06p027085 MDH LOC115974192 LOC115971155 LOC115975866 LOC115953595 QL11p019695 FTSH12 TIC110 QL01p047310 EMB1211 LOC115954689 LOC115974188 QL12p032726

Protein translocation > chloroplast > inner envelope Sec2 post-import insertion system (3):
LOC115968379, LOC115971420, QL09p032695

Protein translocation > chloroplast > thylakoid membrane Sec1 translocation system (3):
QL12p034948, SCY1, SECE1

Protein translocation > chloroplast > thylakoid membrane Tat translocation system (4):
APG2, HCF106, QL03p025881, QL03p026586

Protein translocation > chloroplast > thylakoid membrane SRP insertion system (10):
ALB3, CAO, CPFTSY, CPSRP54, LOC115977269, QL01p033029, QL02p018811, QL03p055976, QL08p011891, QL08p012062

Identifier: 23.1
Parent bin: Protein translocation
Child terms with annotated genes: Protein translocation > chloroplast > outer envelope insertion system (2); Protein translocation > chloroplast > outer envelope TOC translocation system (10); Protein translocation > chloroplast > inner envelope TIC translocation system (23); Protein translocation > chloroplast > inner envelope Sec2 post-import insertion system (3); Protein translocation > chloroplast > thylakoid membrane Sec1 translocation system (3); Protein translocation > chloroplast > thylakoid membrane Tat translocation system (4); Protein translocation > chloroplast > thylakoid membrane SRP insertion system (10)
